# Protein modification > phosphorylation > TKL protein kinase superfamily > RLCK-IX receptor-like protein kinase families > receptor-like protein kinase (RLCK-IXa)

Organism: Triticum dicoccoides
Source: MapMan bin assignment (PLAZA 5.0)

Genes assigned to this bin (6):
LOC119277293 LOC119278267 LOC119270203 LOC119340956 LOC119270291 TRIDC3BG073590

Identifier: 18.4.1.39.1
Parent bin: Protein modification > phosphorylation > TKL protein kinase superfamily > RLCK-IX receptor-like protein kinase families
